Pathway: Streptomycin biosynthesis - Flavobacterium sediminilitoris
KEGG pathway fsd00521
Organism: Flavobacterium sediminilitoris (Prokaryotes > Bacteria > Bacteroidota > Flavobacterium)
The steps and any description are KEGG's general ones. This genome's genes are matched to them by orthology.
Class: Metabolism > Biosynthesis of other secondary metabolites

Streptomycin is an aminocyclitol-aminoglycoside antibiotic produced by Streptomyces griseus. Streptomycin consists of aminocyclitol (streptidine), 6-deoxyhexose (streptose), and N-methyl-L-glucosamine moieties, which are formed by independent biosynthetic pathways. All of the moieties are derived from D-glucose. The streptidine moiety is synthesized via myo-inositol, which is then oxidized at C-1 and transaminated to give scyllo-inosamine. After phosphorylation, the compound is transamidinated by arginine. The same procedure is repeated at the C-3 position. The streptose moiety is made from D-glucose via a dTDP-glucose pathway. The exact biosynthetic route for the N-methyl-L-glucosamine moiety is unknown, though the biosynthetic gene cluster have been proposed.

dTDP-L-Rha biosynthesis, Glc-1P => dTDP-L-Rha (module M00793, complete in this genome):
1. D-Glucose 1-phosphate => dTDP-glucose. dTTP + D-Glucose 1-phosphate <=> Diphosphate + dTDP-glucose (R02328, EC 2.7.7.24). Catalysed by glucose-1-phosphate thymidylyltransferase: rfbA (LXD69_05315), LXD69_05860.
2. dTDP-glucose => dTDP-4-oxo-6-deoxy-D-glucose. dTDP-glucose <=> dTDP-4-oxo-6-deoxy-D-glucose + H2O (R06513, EC 4.2.1.46). Catalysed by dTDP-glucose 4,6-dehydratase: rfbB (LXD69_05310), LXD69_05375.
3. dTDP-4-oxo-6-deoxy-D-glucose <=> dTDP-4-dehydro-beta-L-rhamnose (R06514, EC 5.1.3.13). Catalysed by dTDP-4-dehydrorhamnose 3,5-epimerase: rfbC (LXD69_05320).
4. dTDP-4-dehydro-beta-L-rhamnose => dTDP-L-rhamnose. dTDP-L-rhamnose + NADP+ <=> dTDP-4-dehydro-beta-L-rhamnose + NADPH + H+ (R02777, EC 1.1.1.133). Catalysed by dTDP-4-dehydrorhamnose reductase: LXD69_00615, rfbD (LXD69_05325).

Further reactions:
* D-Glucose 1-phosphate <=> D-Glucose 6-phosphate (R08639, EC 5.4.2.2). Catalysed by phosphoglucomutase: LXD69_09830.

Compounds on the reference map, across all species:
D-Glucose; D-Glucose 6-phosphate; D-Glucose 1-phosphate; myo-Inositol; Streptomycin; dTDP-4-dehydro-beta-L-rhamnose; 2,4,6/3,5-Pentahydroxycyclohexanone; dTDP-glucose; Streptidine 6-phosphate; Streptomycin 6-phosphate; 1-Amino-1-deoxy-scyllo-inositol; Dihydrostreptomycin 6-phosphate; 1-Amino-1-deoxy-scyllo-inositol 4-phosphate; 1-Guanidino-1-deoxy-scyllo-inositol 4-phosphate; 1D-1-Guanidino-3-amino-1,3-dideoxy-scyllo-inositol; dTDP-L-rhamnose; dTDP-L-dihydrostreptose; 1D-myo-Inositol 3-phosphate; 1-Guanidino-1-deoxy-scyllo-inositol; 1D-1-Guanidino-1-deoxy-3-dehydro-scyllo-inositol; O-(1->4)-alpha-L-Dihydrostreptosyl-streptidine 6-phosphate; NDP-N-methyl-L-glucosamine; N1-Amidinostreptamine 6-phosphate; dTDP-4-oxo-6-deoxy-D-glucose

Modules complete in this genome:
* dTDP-L-Rha biosynthesis, Glc-1P => dTDP-L-Rha (M00793)

Related pathways:
* Polyketide sugar unit biosynthesis
